LPS lipid A biosynthesis in Syntrophus gentianae

Class: Bacterial outer membrane biogenesis. Proteins placed by automatic annotation (unreviewed entries).

Member: UDP-3-O-(3-hydroxymyristoyl)glucosamine N-acyltransferase (EC 2.3.1.191). Genes: lpxD (SAMN04489760_10621, A0A1H7W9G2)
  a UDP-3-O-[(3R)-3-hydroxyacyl]-alpha-D-glucosamine + a (3R)-hydroxyacyl-[ACP] = a UDP-2-N,3-O-bis[(3R)-3-hydroxyacyl]-alpha-D-glucosamine + holo-[ACP] + H(+) [RHEA:53836]
